# Cysteine and methionine metabolism - Squalius cephalus (European chub)
KEGG pathway scep00270
Organism: Squalius cephalus (European chub)
Projected from a reference pathway through KEGG orthologs, so not all of it need apply to this organism.
Only part of this genome's gene assignments is listed here.
Class: Metabolism > Amino acid metabolism

Methionine degradation (module M00035, partly present)
Step 1: L-Methionine => S-Adenosyl-L-methionine. Orthophosphate + Diphosphate + S-Adenosyl-L-methionine <=> ATP + L-Methionine + H2O (R00177, EC 2.5.1.6). Catalysed by S-adenosylmethionine synthetase: mat2b (307144439), mat1a (307149761), mat2al (307152132), mat2aa (307152205), mat2ab (307158700).
Step 2: S-Adenosyl-L-methionine => S-Adenosyl-L-homocysteine. S-Adenosyl-L-methionine + DNA cytosine <=> S-Adenosyl-L-homocysteine + 5-Methylcytosine in DNA (R04858, EC 2.1.1.37). Catalysed by DNA (cytosine-5)-methyltransferase 3: dnmt3ab (307148599).
Step 3: S-Adenosyl-L-homocysteine => L-Homocysteine. Reaction R00192.
Step 4: L-Serine + L-Homocysteine => L-Cystathionine. L-Serine + L-Homocysteine <=> L-Cystathionine + H2O (R01290, EC 4.2.1.22). Catalysed by cystathionine beta-synthase: cbsa (307147418), cbsb (307164116).

Further reactions
  S-Methyl-5-thio-D-ribose 1-phosphate <=> S-Methyl-5-thio-D-ribulose 1-phosphate (R04420, EC 5.3.1.23). Catalysed by methylthioribose-1-phosphate isomerase: mri1 (307148677).
  1,2-Dihydroxy-5-(methylthio)pent-1-en-3-one => 4-Methylthio-2-oxobutanoic acid. 1,2-Dihydroxy-5-(methylthio)pent-1-en-3-one + Oxygen <=> 4-Methylthio-2-oxobutanoic acid + Formate (R07364, EC 1.13.11.54). Catalysed by 1,2-dihydroxy-3-keto-5-methylthiopentene dioxygenase: adi1 (307148130).
  4-Methylthio-2-oxobutanoic acid => L-Methionine. 4-Methylthio-2-oxobutanoic acid + L-Glutamate <=> L-Methionine + 2-Oxoglutarate (R07396, EC 2.6.1.5). Catalysed by tyrosine aminotransferase: tat (307159975).
  L-Cystathionine => L-Homocysteine. L-Cystathionine + H2O <=> L-Homocysteine + Ammonia + Pyruvate (R01286, EC 4.4.1.13). Catalysed by kynurenine---oxoglutarate transaminase / cysteine-S-conjugate beta-lyase / glutamine---phenylpyruvate transaminase: kyat1 (307158091), LOC307165511 (307165511).
  1,2-Dihydroxy-5-(methylthio)pent-1-en-3-one => 3-(Methylthio)propanoate. 1,2-Dihydroxy-5-(methylthio)pent-1-en-3-one + Oxygen <=> 3-(Methylthio)propanoate + Formate + CO (R07363, EC 1.13.11.53). Catalysed by 1,2-dihydroxy-3-keto-5-methylthiopentene dioxygenase: adi1.
  L-Homocysteine => L-Methionine. Betaine + L-Homocysteine <=> N,N-Dimethylglycine + L-Methionine (R02821, EC 2.1.1.5). Catalysed by betaine-homocysteine S-methyltransferase: bhmt (307144467).
  L-Homocysteine => L-Methionine. S-Methyl-L-methionine + L-Homocysteine <=> 2 L-Methionine (R11063, EC 2.1.1.10). Catalysed by homocysteine S-methyltransferase: LOC307165781 (307165781).
  (S)-2-Aminobutanoate => gamma-L-Glutamyl-L-2-aminobutyrate. ATP + L-Glutamate + (S)-2-Aminobutanoate <=> ADP + Orthophosphate + gamma-L-Glutamyl-L-2-aminobutyrate (R10993, EC 6.3.2.2). Catalysed by glutamate---cysteine ligase catalytic subunit: gclc (307149272).
  gamma-L-Glutamyl-L-2-aminobutyrate => Ophthalmate. ATP + gamma-L-Glutamyl-L-2-aminobutyrate + Glycine <=> ADP + Orthophosphate + Ophthalmate (R10994, EC 6.3.2.3). Catalysed by glutathione synthase: gss (307146052).
  2-Oxobutanoate <=> (S)-2-Aminobutanoate. L-Alanine + 2-Oxobutanoate <=> Pyruvate + (S)-2-Aminobutanoate (R10992, EC 2.6.1.44). Catalysed by alanine-glyoxylate transaminase / (R)-3-amino-2-methylpropionate-pyruvate transaminase: agxt2 (307144421).
  L-Cysteine <=> Pyruvate. L-Cysteine + H2O <=> Hydrogen sulfide + Pyruvate + Ammonia (R00782, EC 4.4.1.13). Catalysed by kynurenine---oxoglutarate transaminase / cysteine-S-conjugate beta-lyase / glutamine---phenylpyruvate transaminase: kyat1, LOC307165511.
  3-Sulfino-L-alanine => 3-Sulfinylpyruvate. 3-Sulfino-L-alanine + 2-Oxoglutarate <=> 3-Sulfinylpyruvate + L-Glutamate (R02619, EC 2.6.1.1). Catalysed by aspartate aminotransferase, mitochondrial: got2b (307155028), got2a (307159927).
  L-Cysteine <=> Mercaptopyruvate. L-Cysteine + 2-Oxoglutarate <=> Mercaptopyruvate + L-Glutamate (R00895, EC 2.6.1.3). Catalysed by cysteine transaminase: cisd1 (307148913), LOC307170763 (307170763).
  Mercaptopyruvate => 3-Mercaptolactate. 3-Mercaptolactate + NAD+ <=> Mercaptopyruvate + NADH + H+ (R03104, EC 1.1.1.27). Catalysed by L-lactate dehydrogenase: ldhbb (307151084), ldha (307151615), ldhba (307157874).
  L-Cysteine <=> Mercaptopyruvate. L-Cysteine + 2-Oxoglutarate <=> Mercaptopyruvate + Glutamate (R00896, EC 2.6.1.1). Catalysed by aspartate aminotransferase, mitochondrial: got2b, got2a.
  L-Cysteate <=> 3-Sulfopyruvate. L-Cysteate + 2-Oxoglutarate <=> 3-Sulfopyruvate + L-Glutamate (R02433, EC 2.6.1.1). Catalysed by aspartate aminotransferase, mitochondrial: got2b, got2a.
  L-Cystine => Thiocysteine. L-Cystine + H2O <=> Pyruvate + Ammonia + Thiocysteine (R02408, EC 4.4.1.13). Catalysed by kynurenine---oxoglutarate transaminase / cysteine-S-conjugate beta-lyase / glutamine---phenylpyruvate transaminase: kyat1, LOC307165511.
  (2R)-3-Sulfolactate <=> 3-Sulfopyruvate. (2R)-3-Sulfolactate + NAD+ <=> 3-Sulfopyruvate + NADH + H+ (R07136, EC 1.1.1.37). Catalysed by malate dehydrogenase: mdh2 (307152016).
